Organism: Kockovaella imperatae. Proteins placed by automatic annotation (unreviewed entries).

Sub-pathway: D-ribose 5-phosphate from D-ribulose 5-phosphate (non-oxidative stage)
Step 1 of 1: ribose-5-phosphate isomerase (EC 5.3.1.6). Genes: BD324DRAFT_639619 (A0A1Y1U652)
  aldehydo-D-ribose 5-phosphate = D-ribulose 5-phosphate [RHEA:14657]

Sub-pathway: D-glyceraldehyde 3-phosphate and beta-D-fructose 6-phosphate from D-ribose 5-phosphate and D-xylulose 5-phosphate (non-oxidative stage)
Step 2 of 3: transaldolase (EC 2.2.1.2). Genes: BD324DRAFT_594336 (A0A1Y1U926)
  D-sedoheptulose 7-phosphate + D-glyceraldehyde 3-phosphate = D-erythrose 4-phosphate + beta-D-fructose 6-phosphate [RHEA:17053]

Sub-pathway: D-ribulose 5-phosphate from D-glucose 6-phosphate (oxidative stage)
Step 1 of 3: glucose-6-phosphate dehydrogenase (NADP(+)) (EC 1.1.1.49); glucose-6-phosphate dehydrogenase [NAD(P)(+)] (EC 1.1.1.363). Genes: BD324DRAFT_620824 (A0A1Y1ULN4)
  D-glucose 6-phosphate + NADP(+) = 6-phospho-D-glucono-1,5-lactone + NADPH + H(+) [RHEA:15841]
Step 2 of 3: 6-phosphogluconolactonase (EC 3.1.1.31). Genes: BD324DRAFT_639864 (A0A1Y1U609), BD324DRAFT_641671 (A0A1Y1UKI0)
  6-phospho-D-glucono-1,5-lactone + H2O = 6-phospho-D-gluconate + H(+) [RHEA:12556]
Step 3 of 3: phosphogluconate dehydrogenase (NADP(+)-dependent, decarboxylating) (EC 1.1.1.44). Genes: BD324DRAFT_634729 (A0A1Y1U9N2)
  6-phospho-D-gluconate + NADP(+) = D-ribulose 5-phosphate + CO2 + NADPH [RHEA:10116]

Sub-pathway: D-xylulose 5-phosphate from D-ribulose 5-phosphate (non-oxidative stage)
Step 1 of 1: ribulose-phosphate 3-epimerase (EC 5.1.3.1). Genes: BD324DRAFT_612773 (A0A1Y1USJ0)
  D-ribulose 5-phosphate = D-xylulose 5-phosphate [RHEA:13677]

Not placed at a step:
Other members. Genes: BD324DRAFT_619961 (A0A1Y1UJH6)

Pathway: pentose phosphate pathway (carbohydrate degradation) in Kockovaella imperatae.
